Organism: Phyllostachys edulis
Source: MapMan bin assignment (PLAZA 5.0)

Genes assigned to this bin (4):
PH02Gene19192, PH02Gene03937, PH02Gene38191, PH02Gene32401

MapMan bin: Cellular respiration > oxidative phosphorylation > NADH dehydrogenase complex > non-core modules > beta subcomplex > component NDUFB10
Identifier: 2.4.1.4.2.8
Parent bin: Cellular respiration > oxidative phosphorylation > NADH dehydrogenase complex > non-core modules > beta subcomplex
